Gut microbiome atlas model msp_1023: Biotin metabolism
Organism: unclassified Candidatus Gastranaerophilales (metagenomic species pangenome msp_1023)
5 reactions.
The model file names no subsystems; reactions are grouped by the subsystem or pathway that their identifiers have in BiGG, VMH, KEGG or MetaCyc, so a group may be only a fragment of its pathway.

reaction | equation | compartment | EC | gene rule | PMID
rxn00792: Biotin:CoA ligase (AMP-forming) | PPi + Biotinyl-5-AMP → ATP + H+ + BIOT | cytosol | 6.2.1.11, 6.3.4.9, 6.3.4.10, 6.3.4.11, 6.3.4.15 | - | -
rxn02277: 7,8-Diaminononanoate:carbon-dioxide cyclo-ligase | ATP + CO2 + 7-8-Diaminononanoate → ADP + Phosphate + 3 H+ + Dethiobiotin | cytosol | 6.3.3.3 | - | -
rxn02297: 6-Carboxyhexanoyl-CoA:L-alanine C-carboxyhexanoyltransferase | L-Alanine + H+ + Pimeloyl-CoA → CoA + CO2 + 8-Amino-7-oxononanoate | cytosol | 2.3.1.47 | - | -
rxn02312: S-Adenosyl-L-methionine:8-amino-7-oxononanoate aminotransferase | 7-8-Diaminononanoate + S-Adenosyl-4-methylthio-2-oxobutanoate → S-Adenosyl-L-methionine + 8-Amino-7-oxononanoate | cytosol | 2.6.1.62 | - | -
rxn06864: Biotinyl-5'-AMP:apo-[carboxylase] ligase (AMP-forming) | Biotinyl-5-AMP + Apo-[carboxylase] → AMP + Holo-[carboxylase] | cytosol | 6.3.4.9, 6.3.4.10, 6.3.4.11, 6.3.4.15 | - | -